Glycolysis in Sulfurospirillum diekertiae

Class: Carbohydrate degradation. Proteins placed by automatic annotation (unreviewed entries).

Sub-pathway: D-glyceraldehyde 3-phosphate and glycerone phosphate from D-glucose
Step 2 of 4: glucose-6-phosphate isomerase (EC 5.3.1.9). Genes: pgi (Sdiek1_1463, A0A1Y0HKH3)
  alpha-D-glucose 6-phosphate = beta-D-fructose 6-phosphate [RHEA:11816]
Step 4 of 4: fructose-bisphosphate aldolase (EC 4.1.2.13). Genes: Sdiek1_1783 (A0A1Y0HLH7)
  beta-D-fructose 1,6-bisphosphate = D-glyceraldehyde 3-phosphate + dihydroxyacetone phosphate [RHEA:14729]

Sub-pathway: D-glyceraldehyde 3-phosphate from glycerone phosphate
Step 1 of 1: triose-phosphate isomerase (EC 5.3.1.1). Genes: Sdiek1_0534 (A0A1Y0HIA9)
  D-glyceraldehyde 3-phosphate = dihydroxyacetone phosphate [RHEA:18585]

Sub-pathway: pyruvate from D-glyceraldehyde 3-phosphate
Step 2 of 5: phosphoglycerate kinase (EC 2.7.2.3). Genes: pgk (Sdiek1_0533, A0A1Y0HHY1)
  (2R)-3-phosphoglycerate + ATP = (2R)-3-phospho-glyceroyl phosphate + ADP [RHEA:14801]
Step 3 of 5: phosphoglycerate mutase (2,3-diphosphoglycerate-dependent) (EC 5.4.2.11); phosphoglycerate mutase (2,3-diphosphoglycerate-independent) (EC 5.4.2.12). Genes: gpmI (Sdiek1_2350, A0A1Y0HN25)
  (2R)-2-phosphoglycerate = (2R)-3-phosphoglycerate [RHEA:15901]
Step 4 of 5: phosphopyruvate hydratase (EC 4.2.1.11). Genes: eno (Sdiek1_2917, A0A1Y0HPL1)
  (2R)-2-phosphoglycerate = phosphoenolpyruvate + H2O [RHEA:10164]
Step 5 of 5: pyruvate kinase (EC 2.7.1.40). Genes: Sdiek1_0615 (A0A1Y0HK90)
  pyruvate + ATP = phosphoenolpyruvate + ADP + H(+) [RHEA:18157]
